A KEGG organism pathway
Organism: Phyllostomus discolor (pale spear-nosed bat) (Eukaryotes > Animals > Mammals > Chiroptera)
Projected from a reference pathway through KEGG orthologs, so not all of it need apply to this organism.

Interactions and regulation (reference wiring, genes placed by orthology):
* Key: -> activation, -| inhibition, => induced expression, =| repressed expression, --- binding, -+- dissociation, ..> indirect effect, -/- lost interaction, ... state change.
* UDP-N-acetyl-alpha-D-glucosamine -> CAMK2B group (CAMK2B, CAMK2G, CAMK2D, CAMK2A); TNNI3; PLN
* UDP-N-acetyl-alpha-D-glucosamine -| SP1
* CAMK2B group -> RYR2
* SP1 -> ATP2A1/ATP2A2/ATP2A3 (indirect effect)
* PRKCB -> NFKB1/RELA (indirect effect)
* NFKB1/RELA => MMP2/MMP9; COL1A1/COL1A2/COL3A1; TGFB1/TGFB2/TGFB3
* NFKB1/RELA -> AGT; REN; 114492443 [CMA1]/114492444 [CMA1] (indirect effect)
* [Protein]-N(epsilon)-(carboxymethyl)lysine/[Protein]-N(epsilon)-(carboxyethyl)lysine/[Protein]-pyrraline -> NFKB1/RELA (indirect effect)
* [Protein]-N(epsilon)-(carboxymethyl)lysine/[Protein]-N(epsilon)-(carboxyethyl)lysine/[Protein]-pyrraline -> AGER
* AGER -> MAPK14 group (MAPK14, MAPK13, MAPK12, MAPK11); the complex of CYBB + 114488214 [CYBA] + NCF1 + NCF2 + RAC1/RAC2 + NCF4; NFKB1/RELA; MAPK10/MAPK8/MAPK9 (indirect effect)
* REN -> Angiotensin I
* Hydrogen peroxide/Superoxide -> NFKB1/RELA (indirect effect)
* 114492443 [CMA1]/114492444 [CMA1] -> Angiotensin II
* AGTR1 -> the complex of CYBB + 114488214 [CYBA] + NCF1 + NCF2 + RAC1/RAC2 + NCF4 (indirect effect)
* Fatty acid -> PPARA
* PPARA => CPT1B; PDK2/PDK3/PDK4; CD36
* INS -> INSR
* INSR -> IRS1 (phosphorylation)
* IRS1 -/- PIK3CA group (PIK3CA, PIK3CD, PIK3CB, PIK3R3, PIK3R1, PIK3R2)
* PIK3CA group -/- Phosphatidylinositol-3,4,5-trisphosphate
* Phosphatidylinositol-3,4,5-trisphosphate -> AKT1/AKT2/AKT3
* AKT1/AKT2/AKT3 -> MTOR (indirect effect)
* AKT1/AKT2/AKT3 -> TBC1D4 (phosphorylation)
* AKT1/AKT2/AKT3 -/- GSK3B
* GSK3B -| GYS1/GYS2 (phosphorylation)
* GYS1/GYS2 -> Starch
* PTEN -| Phosphatidylinositol-3,4,5-trisphosphate (dephosphorylation)
* N-Acylsphingosine -> PRKCA/PRKCD; PTPA; PPP1CA/PPP1CB/PPP1CC; CTSD; PRKCZ
* PRKCA/PRKCD -| IRS1 (phosphorylation)
* PDK2/PDK3/PDK4 -| PDHA2/PDHA1/PDHB
* Hydrogen peroxide -> VDAC1 group (VDAC1, VDAC2, VDAC3, SLC25A31, SLC25A5, SLC25A4, PPIF, 114491433 [VDAC2], 114489892 [SLC25A4S], 114508039 [SLC25A4S])
* Hydrogen peroxide/Superoxide -> PRKCA/PRKCB/PRKCG (indirect effect)
* PRKCA/PRKCB/PRKCG -| NOS3 (indirect effect)
* NOS3 -> Nitric oxide
* UDP-N-acetyl-alpha-D-glucosamine -| NOS3
* PARP1 -| GAPDH group (GAPDH, 114492397 [GAPDH], 114499150 [GAPDH], 114502519 [GAPDH], 114509753 [GAPDH], 114511186 [GAPDH], 114512096 [GAPDH], 114514695 [GAPDH], 118499944 [GAPDH])
* TGFB1/TGFB2/TGFB3 -> TGFBR1/TGFBR2
* TGFBR1/TGFBR2 -> SMAD2/SMAD3
* SMAD2/SMAD3 => TGFB1/TGFB2/TGFB3; COL1A1/COL1A2/COL3A1; MMP2/MMP9
* ACE -> Angiotensin II
* Angiotensin II -> AGTR1
* AGTR1 -> PLCB2 group (PLCB2, PLCB3, PLCB1, PLCB4) (indirect effect)
* D-Glucose -> PRKCB (indirect effect)
* PRKCB -> TGFB1/TGFB2/TGFB3; COL1A1/COL1A2/COL3A1; MMP2/MMP9 (indirect effect)
* Diacylglycerol -> PLCB2 group; PRKCB
* D-Glucose -| G6PD (indirect effect)
* G6PD -/- NADPH
* GSR -/- Glutathione

Genes:
* G6PD (114504585): glucose-6-phosphate 1-dehydrogenase isoform X1 [K00036; EC 1.1.1.49, 1.1.1.363]
* 114492397: glyceraldehyde-3-phosphate dehydrogenase-like [K00134; EC 1.2.1.12]
* 114499150: glyceraldehyde-3-phosphate dehydrogenase-like [K00134; EC 1.2.1.12]
* 114502519: LOW QUALITY PROTEIN: glyceraldehyde-3-phosphate dehydrogenase-like [K00134; EC 1.2.1.12]
* 114509753: glyceraldehyde-3-phosphate dehydrogenase-like [K00134; EC 1.2.1.12]
* 114511186: LOW QUALITY PROTEIN: glyceraldehyde-3-phosphate dehydrogenase-like [K00134; EC 1.2.1.12]
* 114512096: LOW QUALITY PROTEIN: glyceraldehyde-3-phosphate dehydrogenase-like [K00134; EC 1.2.1.12]
* GAPDH (114512783): glyceraldehyde-3-phosphate dehydrogenase [K00134; EC 1.2.1.12]
* 114514695: LOW QUALITY PROTEIN: glyceraldehyde-3-phosphate dehydrogenase-like [K00134; EC 1.2.1.12]
* 118499944: LOW QUALITY PROTEIN: glyceraldehyde-3-phosphate dehydrogenase-like [K00134; EC 1.2.1.12]
* PDHA2 (114493142): pyruvate dehydrogenase E1 component subunit alpha, testis-specific form, mitochondrial isoform X1 [K00161; EC 1.2.4.1]
* PDHA1 (114504533): pyruvate dehydrogenase E1 component subunit alpha, somatic form, mitochondrial [K00161; EC 1.2.4.1]
* PDHB (114501448): pyruvate dehydrogenase E1 component subunit beta, mitochondrial [K00162; EC 1.2.4.1]
* SDHA (114495984): succinate dehydrogenase [ubiquinone] flavoprotein subunit, mitochondrial [K00234; EC 1.3.5.1]
* SDHB (114496530): succinate dehydrogenase [ubiquinone] iron-sulfur subunit, mitochondrial isoform X2 [K00235; EC 1.3.5.1]
* SDHC (114489436): succinate dehydrogenase (ubiquinone) cytochrome b560 subunit [K00236]
* SDHD (114498597): succinate dehydrogenase (ubiquinone) membrane anchor subunit [K00237]
* GSR (114508532): glutathione reductase, mitochondrial [K00383; EC 1.8.1.7]
* 114490131: cytochrome b-c1 complex subunit Rieske, mitochondrial [K00411; EC 7.1.1.8]
* CYTB (74550860): ubiquinol-cytochrome c reductase cytochrome b subunit [K00412]
* 114514573: ubiquinol-cytochrome c reductase cytochrome c1 subunit [K00413]
* 114501536: ubiquinol-cytochrome c reductase core subunit 1 [K00414]
* 114498071: ubiquinol-cytochrome c reductase core subunit 2 [K00415]
* 114498045: ubiquinol-cytochrome c reductase subunit 6 [K00416]
* 114514714: ubiquinol-cytochrome c reductase subunit 7 [K00417]
* 114509904: ubiquinol-cytochrome c reductase subunit 8 [K00418]
* 114509843: ubiquinol-cytochrome c reductase subunit 9 [K00419]
* 114503093: ubiquinol-cytochrome c reductase subunit 10 [K00420]
* GYS1 (114511006): glycogen [starch] synthase, muscle isoform X1 [K00693; EC 2.4.1.11]
* GYS2 (114513100): glycogen [starch] synthase, liver [K00693; EC 2.4.1.11]
* GFPT1 (114498569): glutamine--fructose-6-phosphate aminotransferase [isomerizing] 1 [K00820; EC 2.6.1.16]
* GFPT2 (114509597): glutamine--fructose-6-phosphate aminotransferase [isomerizing] 2 [K00820; EC 2.6.1.16]
* PDK2 (114502953): pyruvate dehydrogenase kinase, isozyme 2 [K00898; EC 2.7.11.2]
* PDK3 (114504810): pyruvate dehydrogenase kinase, isozyme 3 isoform X1 [K00898; EC 2.7.11.2]
* PDK4 (114507703): pyruvate dehydrogenase kinase, isozyme 4 [K00898; EC 2.7.11.2]
* PIK3CA (114490993): LOW QUALITY PROTEIN: phosphatidylinositol 4,5-bisphosphate 3-kinase catalytic subunit alpha isoform [K00922; EC 2.7.1.153]
* PIK3CD (114497407): phosphatidylinositol 4,5-bisphosphate 3-kinase catalytic subunit delta isoform isoform X1 [K00922; EC 2.7.1.153]
* PIK3CB (114501452): phosphatidylinositol 4,5-bisphosphate 3-kinase catalytic subunit beta isoform isoform X1 [K00922; EC 2.7.1.153]
* PTEN (114497080): phosphatidylinositol 3,4,5-trisphosphate 3-phosphatase and dual-specificity protein phosphatase PTEN [K01110; EC 3.1.3.16, 3.1.3.48, 3.1.3.67]
* ACE (114502602): angiotensin-converting enzyme [K01283; EC 3.4.15.1]
* 114492443: chymase-like isoform X2 [K01329; EC 3.4.21.39]
* 114492444: LOW QUALITY PROTEIN: mast cell protease 4-like [K01329; EC 3.4.21.39]
* CTSD (114499337): cathepsin D [K01379; EC 3.4.23.5]
* REN (114512024): renin isoform X1 [K01380; EC 3.4.23.15]
* MMP2 (114488295): 72 kDa type IV collagenase [K01398; EC 3.4.24.24]
* MMP9 (114506744): matrix metalloproteinase-9 [K01403; EC 3.4.24.35]
* ATP8 (74550854): F-type H+-transporting ATPase subunit 8 [K02125]
* ATP6 (74550829): F-type H+-transporting ATPase subunit a [K02126]
* ATP5MC3 (114494541): F-type H+-transporting ATPase subunit c [K02128]
* 114501788: F-type H+-transporting ATPase subunit c [K02128]
* ATP5MC1 (114504092): F-type H+-transporting ATPase subunit c [K02128]
* ATP5MC2 (114513322): F-type H+-transporting ATPase subunit c [K02128]
* 114506815: ATP synthase-coupling factor 6, mitochondrial-like [K02131]
* ATP5F1A (114506291): F-type H+-transporting ATPase subunit alpha [K02132]
* ATP5F1B (114512756): ATP synthase subunit beta, mitochondrial [K02133; EC 7.1.2.2]
* ATP5F1D (114504187): F-type H+-transporting ATPase subunit delta [K02134]
* ATP5F1E (114506839): F-type H+-transporting ATPase subunit epsilon [K02135]
* ATP5F1C (114492458): F-type H+-transporting ATPase subunit gamma [K02136]
* ATP5PO (114490049): F-type H+-transporting ATPase subunit O [K02137]
* ATP5PD (114502994): F-type H+-transporting ATPase subunit d [K02138]
* COX1 (74550851): cytochrome c oxidase subunit I [K02256; EC 7.1.1.9]
* COX2 (74550853): cytochrome c oxidase subunit 2 [K02261]
* COX3 (74550830): cytochrome c oxidase subunit 3 [K02262]
* 114492998: cytochrome c oxidase subunit 5a [K02264]
* 114499638: cytochrome c oxidase subunit 5b [K02265]
* 114509536: cytochrome c oxidase subunit 6A1, mitochondrial [K02266]
* 114511032: cytochrome c oxidase subunit 6B1 [K02267]
* 114511557: cytochrome c oxidase subunit 6B2 [K02267]
* 114514888: cytochrome c oxidase subunit 6C isoform X1 [K02268]
* 114493900: cytochrome c oxidase subunit 7A2, mitochondrial [K02270]
* 114504923: cytochrome c oxidase subunit 7C, mitochondrial-like [K02272]
* 114509221: cytochrome c oxidase subunit 7C, mitochondrial-like [K02272]
* 114515153: cytochrome c oxidase subunit 7C, mitochondrial-like [K02272]
* 114500670: cytochrome c oxidase subunit 8 [K02273]
* NFKB1 (114492465): nuclear factor NF-kappa-B p105 subunit isoform X3 [K02580]
* PIK3R3 (114496100): phosphatidylinositol 3-kinase regulatory subunit gamma isoform X1 [K02649]
* PIK3R1 (114501063): phosphatidylinositol 3-kinase regulatory subunit alpha isoform X1 [K02649]
* PIK3R2 (114502559): phosphatidylinositol 3-kinase regulatory subunit beta [K02649]
* PRKCA (114502829): protein kinase C alpha type [K02677; EC 2.7.11.13]
* GSK3B (114490568): glycogen synthase kinase-3 beta isoform X1 [K03083; EC 2.7.11.26]
* ND1 (74550843): NADH dehydrogenase subunit 1 [K03878; EC 7.1.1.2]
* ND2 (74550846): NADH dehydrogenase subunit 2 [K03879; EC 7.1.1.2]
* ND3 (74550855): NADH dehydrogenase subunit 3 [K03880; EC 7.1.1.2]
* ND4 (74550833): NADH dehydrogenase subunit 4 [K03881; EC 7.1.1.2]
* ND4L (74550856): NADH dehydrogenase subunit 4L [K03882; EC 7.1.1.2]
* ND5 (74550859): NADH dehydrogenase subunit 5 [K03883; EC 7.1.1.2]
* NDUFS1 (114494165): NADH-ubiquinone oxidoreductase 75 kDa subunit, mitochondrial [K03934; EC 7.1.1.2]
* NDUFS2 (114489442): NADH dehydrogenase [ubiquinone] iron-sulfur protein 2, mitochondrial [K03935; EC 7.1.1.2]
* NDUFS3 (114498654): NADH dehydrogenase [ubiquinone] iron-sulfur protein 3, mitochondrial [K03936; EC 7.1.1.2]
* NDUFS4 (114507093): NADH dehydrogenase (ubiquinone) Fe-S protein 4 [K03937]
* NDUFS5 (114497218): NADH dehydrogenase (ubiquinone) Fe-S protein 5 [K03938]
* NDUFS6 (114503965): NADH dehydrogenase (ubiquinone) Fe-S protein 6 [K03939]
* NDUFS7 (114502654): NADH dehydrogenase [ubiquinone] iron-sulfur protein 7, mitochondrial [K03940; EC 7.1.1.2]
* NDUFS8 (114499647): NADH dehydrogenase [ubiquinone] iron-sulfur protein 8, mitochondrial [K03941; EC 7.1.1.2]
* NDUFV1 (114500248): NADH dehydrogenase [ubiquinone] flavoprotein 1, mitochondrial [K03942; EC 7.1.1.2]
* NDUFV2 (114506810): NADH dehydrogenase [ubiquinone] flavoprotein 2, mitochondrial [K03943; EC 7.1.1.2]
* 114510641: NADH dehydrogenase [ubiquinone] flavoprotein 2, mitochondrial-like [K03943; EC 7.1.1.2]
* NDUFV3 (114490883): NADH dehydrogenase (ubiquinone) flavoprotein 3 [K03944]
* NDUFA1 (114505128): NADH dehydrogenase (ubiquinone) 1 alpha subcomplex subunit 1 [K03945]
* NDUFA2 (114509606): NADH dehydrogenase (ubiquinone) 1 alpha subcomplex subunit 2 [K03946]
* 114503741: NADH dehydrogenase (ubiquinone) 1 alpha subcomplex subunit 3 [K03947]
* NDUFA3 (114511285): NADH dehydrogenase (ubiquinone) 1 alpha subcomplex subunit 3 [K03947]
* 114513801: cytochrome c oxidase subunit NDUFA4-like [K03948]
* NDUFA6 (114513489): NADH dehydrogenase (ubiquinone) 1 alpha subcomplex subunit 6 [K03950]
* NDUFA7 (114503119): NADH dehydrogenase (ubiquinone) 1 alpha subcomplex subunit 7 [K03951]
* NDUFA8 (114500137): NADH dehydrogenase (ubiquinone) 1 alpha subcomplex subunit 8 [K03952]
* NDUFA9 (114513370): NADH dehydrogenase (ubiquinone) 1 alpha subcomplex subunit 9 [K03953]
* NDUFA10 (114495161): NADH dehydrogenase (ubiquinone) 1 alpha subcomplex subunit 10 [K03954]
* NDUFAB1 (114511570): NADH dehydrogenase (ubiquinone) 1 alpha/beta subcomplex 1, acyl-carrier protein [K03955]
* NDUFA11 (114503529): NADH dehydrogenase (ubiquinone) 1 alpha subcomplex subunit 11 [K03956]
* NDUFB1 (114493073): NADH dehydrogenase (ubiquinone) 1 beta subcomplex subunit 1 [K03957]
* NDUFB2 (114508121): NADH dehydrogenase (ubiquinone) 1 beta subcomplex subunit 2 [K03958]
* NDUFB3 (114494637): NADH dehydrogenase (ubiquinone) 1 beta subcomplex subunit 3 [K03959]
* 114501792: NADH dehydrogenase (ubiquinone) 1 beta subcomplex subunit 3 [K03959]
* NDUFB4 (114490566): NADH dehydrogenase (ubiquinone) 1 beta subcomplex subunit 4 [K03960]
* NDUFB5 (114490531): NADH dehydrogenase (ubiquinone) 1 beta subcomplex subunit 5 [K03961]
* NDUFB6 (114510684): NADH dehydrogenase (ubiquinone) 1 beta subcomplex subunit 6 [K03962]
* NDUFB7 (114502623): NADH dehydrogenase (ubiquinone) 1 beta subcomplex subunit 7 [K03963]
* NDUFB8 (114496026): NADH dehydrogenase (ubiquinone) 1 beta subcomplex subunit 8 [K03964]
* 114510806: NADH dehydrogenase (ubiquinone) 1 beta subcomplex subunit 8 [K03964]
* 114499356: NADH dehydrogenase (ubiquinone) 1 beta subcomplex subunit 9 [K03965]
* NDUFB9 (114514634): NADH dehydrogenase (ubiquinone) 1 beta subcomplex subunit 9 [K03965]
* NDUFB10 (114499642): NADH dehydrogenase (ubiquinone) 1 beta subcomplex subunit 10 [K03966]
* NDUFC1 (114503420): NADH dehydrogenase (ubiquinone) 1 subunit C1 [K03967]
* NDUFC2 (114499635): NADH dehydrogenase (ubiquinone) 1 subunit C2 [K03968]
* AGTR1 (114490804): type-1 angiotensin II receptor [K04166]
* TGFBR2 (114501577): TGF-beta receptor type-2 isoform X1 [K04388; EC 2.7.11.30]
* RAC1 (114509515): ras-related C3 botulinum toxin substrate 1 isoform X1 [K04392]
* MAPK10 (114492422): mitogen-activated protein kinase 10 isoform X1 [K04440; EC 2.7.11.24]
* MAPK8 (114496029): mitogen-activated protein kinase 8 [K04440; EC 2.7.11.24]
* MAPK9 (114509631): mitogen-activated protein kinase 9 isoform X2 [K04440; EC 2.7.11.24]
* MAPK14 (114493876): mitogen-activated protein kinase 14 isoform X1 [K04441; EC 2.7.11.24]
* MAPK13 (114493878): mitogen-activated protein kinase 13 isoform X2 [K04441; EC 2.7.11.24]
* MAPK12 (114513098): mitogen-activated protein kinase 12 [K04441; EC 2.7.11.24]
* MAPK11 (114513304): mitogen-activated protein kinase 11 isoform X2 [K04441; EC 2.7.11.24]
* AKT1 (114492688): RAC-alpha serine/threonine-protein kinase [K04456; EC 2.7.11.1]
* AKT2 (114510957): RAC-beta serine/threonine-protein kinase [K04456; EC 2.7.11.1]
* AKT3 (114512350): RAC-gamma serine/threonine-protein kinase [K04456; EC 2.7.11.1]
* SMAD2 (114506330): LOW QUALITY PROTEIN: mothers against decapentaplegic homolog 2 [K04500]
* CAMK2B (114490227): calcium/calmodulin-dependent protein kinase type II subunit beta isoform X1 [K04515; EC 2.7.11.17]
* CAMK2G (114497712): calcium/calmodulin-dependent protein kinase type II subunit gamma isoform X1 [K04515; EC 2.7.11.17]
* CAMK2D (114502936): calcium/calmodulin-dependent protein kinase type II subunit delta isoform X3 [K04515; EC 2.7.11.17]
* CAMK2A (114509628): calcium/calmodulin-dependent protein kinase type II subunit alpha isoform X1 [K04515; EC 2.7.11.17]
* INS (114500824): insulin [K04526]
* INSR (114509225): LOW QUALITY PROTEIN: insulin receptor [K04527; EC 2.7.10.1]
* TGFBR1 (114499676): TGF-beta receptor type-1 [K04674; EC 2.7.11.30]
* SP1 (114513239): transcription factor Sp1 [K04684]
* RELA (114499888): transcription factor p65 [K04735]
* RYR2 (114512445): LOW QUALITY PROTEIN: ryanodine receptor 2 [K04962]
* PLN (114494305): cardiac phospholamban [K05852]
* ATP2A1 (114491123): sarcoplasmic/endoplasmic reticulum calcium ATPase 1 isoform X1 [K05853; EC 7.2.2.10]
* ATP2A2 (114509974): sarcoplasmic/endoplasmic reticulum calcium ATPase 2 isoform X1 [K05853; EC 7.2.2.10]
* ATP2A3 (114514989): sarcoplasmic/endoplasmic reticulum calcium ATPase 3 isoform X1 [K05853; EC 7.2.2.10]
* PLCB2 (114492321): 1-phosphatidylinositol 4,5-bisphosphate phosphodiesterase beta-2 [K05858; EC 3.1.4.11]
* PLCB3 (114499423): 1-phosphatidylinositol 4,5-bisphosphate phosphodiesterase beta-3 [K05858; EC 3.1.4.11]
* PLCB1 (114506463): 1-phosphatidylinositol 4,5-bisphosphate phosphodiesterase beta-1 isoform X1 [K05858; EC 3.1.4.11]
* PLCB4 (114506992): 1-phosphatidylinositol 4,5-bisphosphate phosphodiesterase beta-4 isoform X2 [K05858; EC 3.1.4.11]
* VDAC1 (114509433): voltage-dependent anion-selective channel protein 1 [K05862]
* 114489892: solute carrier family 25 (mitochondrial adenine nucleotide translocator), member 4/5/6/31 [K05863]
* SLC25A31 (114503154): ADP/ATP translocase 4 [K05863]
* SLC25A5 (114504719): ADP/ATP translocase 2 [K05863]
* 114508039: solute carrier family 25 (mitochondrial adenine nucleotide translocator), member 4/5/6/31 [K05863]
* SLC25A4 (114508763): ADP/ATP translocase 1 [K05863]
* PRKCD (114501653): protein kinase C delta type [K06068; EC 2.7.11.13]
* COL1A1 (114502599): collagen alpha-1(I) chain isoform X1 [K06236]
* COL1A2 (114507267): collagen alpha-2(I) chain [K06236]
* CD36 (114507608): platelet glycoprotein 4 [K06259]
* PPP1CA (114499392): serine/threonine-protein phosphatase PP1-alpha catalytic subunit [K06269; EC 3.1.3.16]
* PPP1CB (114501023): serine/threonine-protein phosphatase PP1-beta catalytic subunit [K06269; EC 3.1.3.16]
* PPP1CC (114509175): serine/threonine-protein phosphatase PP1-gamma catalytic subunit [K06269; EC 3.1.3.16]
* SLC2A4 (114514995): solute carrier family 2, facilitated glucose transporter member 4 [K07191]
* MTOR (114496034): serine/threonine-protein kinase mTOR [K07203; EC 2.7.11.1]
* PPARA (114513128): peroxisome proliferator-activated receptor alpha [K07294]
* SLC2A1 (114496412): solute carrier family 2, facilitated glucose transporter member 1 [K07299]
* RAC2 (114513229): ras-related C3 botulinum toxin substrate 2 [K07860]
* 114488214: cytochrome b-245, alpha polypeptide [K08009]
* NCF2 (114511947): neutrophil cytosolic factor 2 [K08010]
* NCF1 (114500284): neutrophil cytosolic factor 1 [K08011]
* NCF4 (114513562): neutrophil cytosolic factor 4 [K08012]
* CPT2 (114497429): carnitine O-palmitoyltransferase 2, mitochondrial isoform X1 [K08766; EC 2.3.1.21]
* PPIF (114496644): peptidyl-prolyl cis-trans isomerase F, mitochondrial isoform X1 [K09565; EC 5.2.1.8]
* AGT (114512371): angiotensinogen [K09821]
* NDUFB11 (114504755): NADH dehydrogenase (ubiquinone) 1 beta subcomplex subunit 11 [K11351]
* NDUFA12 (114513572): NADH dehydrogenase (ubiquinone) 1 alpha subcomplex subunit 12 [K11352]
* NDUFA13 (114504070): NADH dehydrogenase (ubiquinone) 1 alpha subcomplex subunit 13 [K11353]
* TNNI3 (114510713): troponin I, cardiac muscle [K12044]
* NOS3 (114508069): nitric oxide synthase, endothelial [K13242; EC 1.14.13.39]
* TGFB1 (114510965): transforming growth factor beta-1 proprotein [K13375]
* TGFB2 (114512425): transforming growth factor beta-2 proprotein isoform X1 [K13376]
* TGFB3 (114492736): transforming growth factor beta-3 proprotein [K13377]
* 114491433: voltage-dependent anion channel protein 2 [K15040]
* VDAC2 (114496446): voltage-dependent anion-selective channel protein 2 [K15040]
* VDAC3 (114508533): voltage-dependent anion-selective channel protein 3 isoform X1 [K15041]
* IRS1 (114494358): insulin receptor substrate 1 [K16172]
* PTPA (114509155): serine/threonine-protein phosphatase 2A activator [K17605]
* TBC1D4 (114508693): TBC1 domain family member 4 [K17902]
* PRKCZ (114496467): protein kinase C zeta type isoform X1 [K18952; EC 2.7.11.13]
* CPT1B (114513428): carnitine O-palmitoyltransferase 1, muscle isoform isoform X1 [K19523; EC 2.3.1.21]
* PRKCB (114494685): LOW QUALITY PROTEIN: protein kinase C beta type [K19662; EC 2.7.11.13]
* PRKCG (114511158): protein kinase C gamma type [K19663; EC 2.7.11.13]
* COL3A1 (114493929): collagen type III alpha [K19720]
* AGER (114495630): receptor for advanced glycosylation end products [K19722]
* CYBB (114505382): NADPH oxidase 2 [K21421; EC 1.-.-.-]
* MPC1 (114490097): mitochondrial pyruvate carrier 1 [K22138]
* MPC1L (114505673): mitochondrial pyruvate carrier 1 [K22138]
* MPC2 (114511930): mitochondrial pyruvate carrier 2 [K22139]
* SMAD3 (114491384): mothers against decapentaplegic homolog 3 [K23605]
* PARP1 (114512309): poly [ADP-ribose] polymerase 1 isoform X2 [K24070; EC 2.4.2.30]

The pathway described above: Diabetic cardiomyopathy - Phyllostomus discolor (pale spear-nosed bat)
KEGG pathway pdic05415
Class: Human Diseases > Cardiovascular disease

Diabetic cardiomyopathy has been defined as left ventricular dysfunction that occurs among patients with diabetes mellitus independent of a recognized cause such as coronary artery disease or hypertension. The pathogenesis of diabetic cardiomyopathy broadly involves hyperglycemia, increased circulating fatty acids, and insulin resistance contributing to reactive oxygen species (ROS) generation, mitochondrial dysfunction, impaired calcium metabolism, Renin-Angiotensin System (RAS) activation, and altered substrate metabolism. These effects result in cardiac fibrosis, hypertrophy, cardiomyocyte death, contractile dysfunction, endothelial cell damage and eventually heart failure. In the process of cardiac fibrosis, cardiac fibroblasts are the final effector cell.
